Protein homeostasis > ubiquitin-proteasome system > ubiquitin-fold protein conjugation > SUMO conjugation (sumoylation) > E3 SUMO ubiquitin ligase activities > E3 SUMO ubiquitin ligase *(SIZ1)
Solanum tuberosum, MapMan bin assignment (Mercator4 v7, UniTato)

Identifier: 19.2.2.2.4.1
Parent bin: Protein homeostasis > ubiquitin-proteasome system > ubiquitin-fold protein conjugation > SUMO conjugation (sumoylation) > E3 SUMO ubiquitin ligase activities

Genes assigned to this bin (3):
- Soltu.DM.06G005690
- Soltu.DM.06G005850
- Soltu.DM.11G022540
